TCA cycle in Chryseolinea soli KIS68-18

Genome GCF_003589925.1 (Bacteroidota); 12 of 16 orthologous groups present.

- GltA, Citrate synthase (COG0372; EC 2.3.3.16): D4L85_RS20500 (WP_119756061.1, 428 aa)
  oxaloacetate + acetyl-CoA + H2O = citrate + CoA + H(+)
- AcnA, Aconitase A (COG1048; EC 4.2.1.3): D4L85_RS21870 (WP_174236168.1, 846 aa)
  citrate = D-threo-isocitrate
- Icd, Isocitrate dehydrogenase (COG0538; EC 1.1.1.42): D4L85_RS11925 (WP_119754521.1, 408 aa)
  D-threo-isocitrate + NADP(+) = 2-oxoglutarate + CO2 + NADPH
- LeuB, Isocitrate dehydrogenase (COG0473; EC 1.1.1.42): D4L85_RS05820 (WP_119753431.1, 368 aa)
  D-threo-isocitrate + NADP(+) = 2-oxoglutarate + CO2 + NADPH
- SucA, 2-oxoglutarate dehydrogenase complex, dehydrogenase (E1) component (COG0567; EC 1.2.4.2): D4L85_RS06495 (WP_119753541.1, 910 aa)
  N(6)-[(R)-lipoyl]-L-lysyl-[protein] + 2-oxoglutarate + H(+) = N(6)-[(R)-S(8)-succinyldihydrolipoyl]-L-lysyl-[protein] + CO2
- SucD, Succinyl-CoA synthetase, alpha subunit (COG0074; EC 6.2.1.5): D4L85_RS11910 (WP_073133838.1, 294 aa)
  succinate + ATP + CoA = succinyl-CoA + ADP + phosphate
- SucC, Succinyl-CoA synthetase, beta subunit (COG0045; EC 6.2.1.5): D4L85_RS20540 (WP_119756069.1, 403 aa)
  succinate + ATP + CoA = succinyl-CoA + ADP + phosphate
- SdhA, Succinate dehydrogenase, flavoprotein subunit (COG1053; EC 1.3.5.1): D4L85_RS15440 (WP_119755130.1, 606 aa), D4L85_RS32370 (WP_119758243.1, 639 aa)
  a quinone + succinate = fumarate + a quinol
- SdhB/FrdB, Succinate dehydrogenase, Fe-S protein subunit (COG0479; EC 1.3.5.1): D4L85_RS15435 (WP_119755129.1, 251 aa), D4L85_RS32365 (WP_119758242.1, 255 aa)
  a quinone + succinate = fumarate + a quinol
- FumC, Fumarase hydratase, class II (COG0114; EC 4.2.1.2): D4L85_RS08290 (WP_119753882.1, 465 aa)
  (S)-malate = fumarate + H2O
- Mdh, Malate dehydrogenase (COG0039; EC 1.1.1.37): D4L85_RS16635 (WP_119755357.1, 309 aa)
  (S)-malate + NAD(+) = oxaloacetate + NADH + H(+)
- AllD, Malate dehydrogenase (COG2055; EC 1.1.1.37): D4L85_RS06045 (WP_119753471.1, 359 aa), D4L85_RS18090 (WP_119755617.1, 339 aa)
  (S)-malate + NAD(+) = oxaloacetate + NADH + H(+)
Not found in this genome: AcnB (COG1049), IcdM (COG2838), TtdA (COG1951), FumA (COG1838)
